Set: KEGG_PHYTOCHROMOBILIN:FERREDOXIN_OXIDOREDUCTASE
Species: Populus trichocarpa
Database: PlantGSEA
Description: phytochromobilin:ferredoxin oxidoreductase

Genes (2):
Potri.001G253700, Potri.009G048000
